L-isoleucine biosynthesis in Kibdelosporangium aridum

Class: Amino-acid biosynthesis. Proteins placed by automatic annotation (unreviewed entries).

Sub-pathway: 2-oxobutanoate from L-threonine
Step 1 of 1: threonine ammonia-lyase (EC 4.3.1.19). Genes: ilvA (SAMN05661093_00685, A0A1W2ACA6)
  L-threonine = 2-oxobutanoate + NH4(+) [RHEA:22108]

Sub-pathway: 2-oxobutanoate from pyruvate
Step 1 of 3: (R)-citramalate synthase (EC 2.3.3.21). Genes: SAMN05661093_06657 (A0A1Y5XZD7)
  pyruvate + acetyl-CoA + H2O = (3R)-citramalate + CoA + H(+) [RHEA:19045]

Sub-pathway: L-isoleucine from 2-oxobutanoate
Step 1 of 4: acetolactate synthase (EC 2.2.1.6). Genes: SAMN05661093_06647 (A0A1Y5XZC6), SAMN05661093_06648 (A0A1Y5XZQ2)
  2 pyruvate + H(+) = (2S)-2-acetolactate + CO2 [RHEA:25249]
Step 2 of 4: ketol-acid reductoisomerase (NADP(+)) (EC 1.1.1.86); ketol-acid reductoisomerase [NAD(P)(+)] (EC 1.1.1.383). Genes: ilvC (SAMN05661093_06649, A0A1W2FH97)
  (2R)-2,3-dihydroxy-3-methylbutanoate + NADP(+) = (2S)-2-acetolactate + NADPH + H(+) [RHEA:22068]
  (2R,3R)-2,3-dihydroxy-3-methylpentanoate + NADP(+) = (S)-2-ethyl-2-hydroxy-3-oxobutanoate + NADPH + H(+) [RHEA:13493]
Step 3 of 4: dihydroxy-acid dehydratase (EC 4.2.1.9). Genes: ilvD (SAMN05661093_10614, A0A1W2FYL1), ilvD (SAMN05661093_06645, A0A1Y5XX83)
  (2R)-2,3-dihydroxy-3-methylbutanoate = 3-methyl-2-oxobutanoate + H2O [RHEA:24809]
  (2R,3R)-2,3-dihydroxy-3-methylpentanoate = (S)-3-methyl-2-oxopentanoate + H2O [RHEA:27694]
Step 4 of 4: branched-chain-amino-acid transaminase (EC 2.6.1.42). Genes: SAMN05661093_07843 (A0A1Y5Y0I1)
  L-valine + 2-oxoglutarate = 3-methyl-2-oxobutanoate + L-glutamate [RHEA:24813]
  L-leucine + 2-oxoglutarate = 4-methyl-2-oxopentanoate + L-glutamate [RHEA:18321]
  L-isoleucine + 2-oxoglutarate = (S)-3-methyl-2-oxopentanoate + L-glutamate [RHEA:24801]
